Organism: Prosthecochloris aestuarii DSM 271. Proteins placed by automatic annotation (unreviewed entries).

Sub-pathway: N(2)-acetyl-L-ornithine from L-glutamate
Step 1 of 4: amino-acid N-acetyltransferase (EC 2.3.1.1); glutamate N-acetyltransferase (EC 2.3.1.35). Genes: argJ (Paes_1075, B4S7S3)
  L-glutamate + acetyl-CoA = N-acetyl-L-glutamate + CoA + H(+) [RHEA:24292]
  N(2)-acetyl-L-ornithine + L-glutamate = N-acetyl-L-glutamate + L-ornithine [RHEA:15349]
Step 2 of 4: acetylglutamate kinase (EC 2.7.2.8). Genes: argB (Paes_1074, B4S7S2)
  N-acetyl-L-glutamate + ATP = N-acetyl-L-glutamyl 5-phosphate + ADP [RHEA:14629]
Step 3 of 4: N-acetyl-gamma-glutamyl-phosphate reductase (EC 1.2.1.38). Genes: argC (Paes_1076, B4S7S4)
  N-acetyl-L-glutamate 5-semialdehyde + phosphate + NADP(+) = N-acetyl-L-glutamyl 5-phosphate + NADPH + H(+) [RHEA:21588]
Step 4 of 4: acetylornithine transaminase (EC 2.6.1.11). Genes: argD (Paes_0593, B4S5Z8)
  N(2)-acetyl-L-ornithine + 2-oxoglutarate = N-acetyl-L-glutamate 5-semialdehyde + L-glutamate [RHEA:18049]

Pathway: L-arginine biosynthesis (amino-acid biosynthesis) in Prosthecochloris aestuarii DSM 271.
